Organism: Erinaceus europaeus. Proteins placed by automatic annotation (unreviewed entries).

Sub-pathway: myo-inositol from D-glucose 6-phosphate
Step 1 of 2: inositol-3-phosphate synthase (EC 5.5.1.4). Genes: ISYNA1 (A0A1S3AD98)
  D-glucose 6-phosphate = 1D-myo-inositol 3-phosphate [RHEA:10716]

Pathway: myo-inositol biosynthesis (polyol metabolism) in Erinaceus europaeus.
